Polycomb repressive complex - Ostreococcus tauri
KEGG pathway ota03083
Organism: Ostreococcus tauri (Eukaryotes > Plants > Green algae > Mamiellophyceae)
Derived from the reference map by orthology, which does not show that the pathway is active here.
Class: Genetic Information Processing > Chromosome

## Genes
  OT_ostta17g00590: WD40 repeat [K11462]
  OT_ostta07g01420: WD40 repeat [K10752]
  OT_ostta12g00120: G-protein beta WD-40 repeat [K10752]
  OT_ostta12g02990: Tetratricopeptide repeat [K09667; EC 2.4.1.255]
  OT_ostta07g01310: Glycosyl transferase, family 1 [K09667; EC 2.4.1.255]
  OT_ostta14g00660: Ubiquitin-conjugating enzyme, active site [K06689; EC 2.3.2.23]
  OT_ostta20g00580: E3 ubiquitin ligase, SCF complex, Skp subunit [K03094]
  OT_ostta02g03250: Ubiquitin carboxyl-terminal hydrolases family 2 [K11838; EC 3.4.19.12]
  OT_ostta02g01350: Casein kinase II, regulatory subunit [K03115]
  OT_ostta04g01730: WD40 repeat [K11805]
  OT_ostta10g02250: Armadillo-like helical [K14827]
  OT_ostta04g03460: Zinc finger, PHD-finger [K04498; EC 2.3.1.48]
  OT_ostta10g01190: Transcription factor DP [K04683]
  OT_ostta02g00650: G-protein beta WD-40 repeat [K14963]
  OT_ostta02g01510: Histone deacetylase superfamily [K06067; EC 3.5.1.98]
  OT_ostta02g02580: Histone deacetylase superfamily [K06067; EC 3.5.1.98]
